RNA biosynthesis > RNA polymerase II-dependent transcription > transcription co-activation > TAF module shared with SAGA/TFIId complexes > component TAF6
Beta vulgaris, MapMan bin assignment (PLAZA 5.0)

Identifier: 15.3.4.1.2
Parent bin: RNA biosynthesis > RNA polymerase II-dependent transcription > transcription co-activation > TAF module shared with SAGA/TFIId complexes

Genes assigned to this bin (2):
- EL10Ac4g07675
- EL10Ac9g22782
